Bacterial secretion system - Nitratireductor mangrovi
KEGG pathway niy03070
Organism: Nitratireductor mangrovi (Prokaryotes > Bacteria > Alphaproteobacteria > Nitratireductor)
Genes are placed on KEGG's reference pathway by orthology. The organism may not use every step.
Class: Environmental Information Processing > Membrane transport

[Genes]
FQ775_01970: TolC family outer membrane protein [K12340]
FQ775_01850: protein translocase subunit SecDF [K12257]
secE (FQ775_19270): preprotein translocase subunit SecE [K03073]
secG (FQ775_19920): preprotein translocase subunit SecG [K03075]
secY (FQ775_04135): preprotein translocase subunit SecY [K03076]
yajC (FQ775_01855): preprotein translocase subunit YajC [K03210]
yidC (FQ775_12790): membrane protein insertase YidC [K03217]
secA (FQ775_05265): preprotein translocase subunit SecA [K03070; EC 7.4.2.8]
ftsY (FQ775_15710): signal recognition particle-docking protein FtsY [K03110]
secB (FQ775_16515): protein-export chaperone SecB [K03071]
ffh (FQ775_16290): signal recognition particle protein [K03106; EC 3.6.5.4]
FQ775_01895: twin-arginine translocase TatA/TatE family subunit [K03116]
tatB (FQ775_01890): twin-arginine translocase subunit TatB [K03117]
tatC (FQ775_01885): twin-arginine translocase subunit TatC [K03118]
